Organism: Solanum tuberosum
Source: MapMan bin assignment (PLAZA 5.0)

Genes assigned to this bin (2):
- LOC102583424 (60S ribosomal protein L31)
- LOC102584366 (60S ribosomal protein L31-like)

MapMan bin: Protein biosynthesis > ribosome biogenesis > large ribosomal subunit (LSU) > LSU proteome > component RPL31
Identifier: 17.1.2.1.32
Parent bin: Protein biosynthesis > ribosome biogenesis > large ribosomal subunit (LSU) > LSU proteome
